A KEGG organism pathway
Organism: Columba livia (rock pigeon) (Eukaryotes > Animals > Birds > other Neoaves)
Derived from the reference map by orthology, which does not show that the pathway is active here.

## Reaction sequence 1
Step 1: (6Z,9Z,12Z,15Z,18Z,21Z)-Tetracosahexaenoyl-CoA => (2E,6Z,9Z,12Z,15Z,18Z,21Z)-Tetracosaheptaenoyl-CoA. (6Z,9Z,12Z,15Z,18Z,21Z)-Tetracosahexaenoyl-CoA + Oxygen <=> (2E,6Z,9Z,12Z,15Z,18Z,21Z)-Tetracosaheptaenoyl-CoA + Hydrogen peroxide (R07934, EC 1.3.3.6). Catalysed by acyl-CoA oxidase: ACOX3 (102090446), ACOX1 (102091425).
Step 2: (2E,6Z,9Z,12Z,15Z,18Z,21Z)-Tetracosaheptaenoyl-CoA => (3R,6Z,9Z,12Z,15Z,18Z,21Z)-3-Hydroxytetracosahexaenoyl-CoA. (3R,6Z,9Z,12Z,15Z,18Z,21Z)-3-Hydroxytetracosahexaenoyl-CoA <=> (2E,6Z,9Z,12Z,15Z,18Z,21Z)-Tetracosaheptaenoyl-CoA + H2O (R07935, EC 4.2.1.119). Catalysed by (3R)-3-hydroxyacyl-CoA dehydrogenase / 3a,7a,12a-trihydroxy-5b-cholest-24-enoyl-CoA hydratase / enoyl-CoA hydratase 2: HSD17B4 (102095771).
Step 3: (3R,6Z,9Z,12Z,15Z,18Z,21Z)-3-Hydroxytetracosahexaenoyl-CoA => (6Z,9Z,12Z,15Z,18Z,21Z)-3-Oxotetracosahexaenoyl-CoA. (3R,6Z,9Z,12Z,15Z,18Z,21Z)-3-Hydroxytetracosahexaenoyl-CoA + NAD+ <=> (6Z,9Z,12Z,15Z,18Z,21Z)-3-Oxotetracosahexaenoyl-CoA + NADH + H+ (R07936, EC 1.1.1.-). Catalysed by (3R)-3-hydroxyacyl-CoA dehydrogenase / 3a,7a,12a-trihydroxy-5b-cholest-24-enoyl-CoA hydratase / enoyl-CoA hydratase 2: HSD17B4.
Step 4: (6Z,9Z,12Z,15Z,18Z,21Z)-3-Oxotetracosahexaenoyl-CoA => (4Z,7Z,10Z,13Z,16Z,19Z)-Docosahexaenoyl-CoA. (4Z,7Z,10Z,13Z,16Z,19Z)-Docosahexaenoyl-CoA + Acetyl-CoA <=> CoA + (6Z,9Z,12Z,15Z,18Z,21Z)-3-Oxotetracosahexaenoyl-CoA (R07937, EC 2.3.1.16, 2.3.1.176). Catalysed by acetyl-CoA acyltransferase 1: ACAA1 (102088336); sterol carrier protein 2: SCP2 (102087499).
Step 5: New starting compound: (6Z,9Z,12Z,15Z,18Z)-Tetracosapentaenoyl-CoA => (2E,6Z,9Z,12Z,15Z,18Z)-Tetracosahexaenoyl-CoA. (6Z,9Z,12Z,15Z,18Z)-Tetracosapentaenoyl-CoA + Oxygen <=> (2E,6Z,9Z,12Z,15Z,18Z)-Tetracosahexaenoyl-CoA + Hydrogen peroxide (R07950, EC 1.3.3.6). Catalysed by acyl-CoA oxidase: ACOX3, ACOX1.
Step 6: (2E,6Z,9Z,12Z,15Z,18Z)-Tetracosahexaenoyl-CoA => (3R,6Z,9Z,12Z,15Z,18Z)-3-Hydroxytetracosapentaenoyl-CoA. (3R,6Z,9Z,12Z,15Z,18Z)-3-Hydroxytetracosapentaenoyl-CoA <=> (2E,6Z,9Z,12Z,15Z,18Z)-Tetracosahexaenoyl-CoA + H2O (R07951, EC 4.2.1.119). Catalysed by (3R)-3-hydroxyacyl-CoA dehydrogenase / 3a,7a,12a-trihydroxy-5b-cholest-24-enoyl-CoA hydratase / enoyl-CoA hydratase 2: HSD17B4.
Step 7: (3R,6Z,9Z,12Z,15Z,18Z)-3-Hydroxytetracosapentaenoyl-CoA => (6Z,9Z,12Z,15Z,18Z)-3-Oxotetracosapentaenoyl-CoA. (3R,6Z,9Z,12Z,15Z,18Z)-3-Hydroxytetracosapentaenoyl-CoA + NAD+ <=> (6Z,9Z,12Z,15Z,18Z)-3-Oxotetracosapentaenoyl-CoA + NADH + H+ (R07952, EC 1.1.1.-). Catalysed by (3R)-3-hydroxyacyl-CoA dehydrogenase / 3a,7a,12a-trihydroxy-5b-cholest-24-enoyl-CoA hydratase / enoyl-CoA hydratase 2: HSD17B4.
Step 8: (6Z,9Z,12Z,15Z,18Z)-3-Oxotetracosapentaenoyl-CoA => (4Z,7Z,10Z,13Z,16Z)-Docosapentaenoyl-CoA. (4Z,7Z,10Z,13Z,16Z)-Docosapentaenoyl-CoA + Acetyl-CoA <=> CoA + (6Z,9Z,12Z,15Z,18Z)-3-Oxotetracosapentaenoyl-CoA (R07953, EC 2.3.1.16, 2.3.1.176). Catalysed by acetyl-CoA acyltransferase 1: ACAA1; sterol carrier protein 2: SCP2.

## Further reactions
Palmitoyl-CoA => Hexadecanoic acid. Palmitoyl-CoA + H2O <=> CoA + Hexadecanoic acid (R01274, EC 3.1.2.2). Catalysed by acyl-coenzyme A thioesterase 7: ACOT7 (102086257).
Palmitoyl-CoA => 3-Oxostearoyl-CoA + CO2 + CoA. Malonyl-CoA + Palmitoyl-CoA <=> 3-Oxostearoyl-CoA + CoA + CO2 (R07758, EC 2.3.1.199). Catalysed by elongation of very long chain fatty acids protein 6: ELOVL6 (102083706).
3-Oxostearoyl-CoA + NADPH + H+ => NADP+ + 3-Hydroxyoctadecanoyl-CoA. 3-Oxostearoyl-CoA + NADPH + H+ <=> 3-Hydroxyoctadecanoyl-CoA + NADP+ (R07759, EC 1.1.1.330). Catalysed by 17beta-estradiol 17-dehydrogenase / very-long-chain 3-oxoacyl-CoA reductase: HSD17B12 (102085015).
3-Hydroxyoctadecanoyl-CoA => (2E)-Octadecenoyl-CoA. 3-Hydroxyoctadecanoyl-CoA <=> (2E)-Octadecenoyl-CoA + H2O (R07760, EC 4.2.1.134). Catalysed by very-long-chain (3R)-3-hydroxyacyl-CoA dehydratase: HACD1 (102086789), HACD3 (102087259), HACD2 (102089080), HACD4 (102092183).
NADPH + H+ + (2E)-Octadecenoyl-CoA => Stearoyl-CoA. (2E)-Octadecenoyl-CoA + NADPH + H+ <=> Stearoyl-CoA + NADP+ (R07761, EC 1.3.1.93). Catalysed by very-long-chain enoyl-CoA reductase: TECR (110363827).
Stearoyl-CoA => Oleoyl-CoA. Stearoyl-CoA + 2 Ferrocytochrome b5 + Oxygen + 2 H+ <=> Oleoyl-CoA + 2 Ferricytochrome b5 + 2 H2O (R02222, EC 1.14.19.1). Catalysed by stearoyl-CoA desaturase (Delta-9 desaturase): SCD5 (102092811), SCD (102095933).
Oleoyl-CoA => (9Z)-Octadecenoic acid. Oleoyl-CoA + H2O <=> CoA + (9Z)-Octadecenoic acid (R08176, EC 3.1.2.2). Catalysed by acyl-coenzyme A thioesterase 7: ACOT7.
Linoleoyl-CoA => gamma-Linolenoyl-CoA. Linoleoyl-CoA + 2 Ferrocytochrome b5 + Oxygen + 2 H+ <=> gamma-Linolenoyl-CoA + 2 Ferricytochrome b5 + 2 H2O (R03814, EC 1.14.19.3). Catalysed by acyl-CoA 6-desaturase (Delta-6 desaturase): FADS2 (102098615).
gamma-Linolenoyl-CoA => (6Z,9Z,12Z)-Octadecatrienoic acid. gamma-Linolenoyl-CoA + H2O <=> CoA + (6Z,9Z,12Z)-Octadecatrienoic acid (R08181, EC 3.1.2.2). Catalysed by acyl-coenzyme A thioesterase 7: ACOT7.
Linoleoyl-CoA => Linoleate. Linoleoyl-CoA + H2O <=> CoA + Linoleate (R08177, EC 3.1.2.2). Catalysed by acyl-coenzyme A thioesterase 7: ACOT7.
(9Z,12Z,15Z)-Octadecatrienoyl-CoA => (6Z,9Z,12Z,15Z)-Octadecatetraenoyl-CoA. (9Z,12Z,15Z)-Octadecatrienoyl-CoA + 2 Ferrocytochrome b5 + Oxygen + 2 H+ <=> (6Z,9Z,12Z,15Z)-Octadecatetraenoyl-CoA + 2 Ferricytochrome b5 + 2 H2O (R07933, EC 1.14.19.3). Catalysed by acyl-CoA 6-desaturase (Delta-6 desaturase): FADS2.
(9Z,12Z,15Z)-Octadecatrienoyl-CoA => (9Z,12Z,15Z)-Octadecatrienoic acid. (9Z,12Z,15Z)-Octadecatrienoyl-CoA + H2O <=> CoA + (9Z,12Z,15Z)-Octadecatrienoic acid (R08178, EC 3.1.2.2). Catalysed by acyl-coenzyme A thioesterase 7: ACOT7.
Oleoyl-CoA => (6Z,9Z)-Octadecadienoyl-CoA. Oleoyl-CoA + 2 Ferrocytochrome b5 + Oxygen + 2 H+ <=> (6Z,9Z)-Octadecadienoyl-CoA + 2 Ferricytochrome b5 + 2 H2O (R12167, EC 1.14.19.3). Catalysed by acyl-CoA 6-desaturase (Delta-6 desaturase): FADS2.
Stearoyl-CoA => Octadecanoic acid. Stearoyl-CoA + H2O <=> CoA + Octadecanoic acid (R08174, EC 3.1.2.2). Catalysed by acyl-coenzyme A thioesterase 7: ACOT7.
(9Z,12Z,15Z,18Z,21Z)-Tetracosapentaenoyl-CoA => (6Z,9Z,12Z,15Z,18Z,21Z)-Tetracosahexaenoyl-CoA. (9Z,12Z,15Z,18Z,21Z)-Tetracosapentaenoyl-CoA + 2 Ferrocytochrome b5 + Oxygen + 2 H+ <=> (6Z,9Z,12Z,15Z,18Z,21Z)-Tetracosahexaenoyl-CoA + 2 Ferricytochrome b5 + 2 H2O (R11110, EC 1.14.19.3). Catalysed by acyl-CoA 6-desaturase (Delta-6 desaturase): FADS2.
(9Z,12Z,15Z,18Z)-Tetracosatetraenoyl-CoA => (6Z,9Z,12Z,15Z,18Z)-Tetracosapentaenoyl-CoA. (9Z,12Z,15Z,18Z)-Tetracosatetraenoyl-CoA + 2 Ferrocytochrome b5 + Oxygen + 2 H+ <=> (6Z,9Z,12Z,15Z,18Z)-Tetracosapentaenoyl-CoA + 2 Ferricytochrome b5 + 2 H2O (R11111, EC 1.14.19.3). Catalysed by acyl-CoA 6-desaturase (Delta-6 desaturase): FADS2.
Icosenoyl-CoA => (8Z,11Z)-Icosadienoyl-CoA. Icosenoyl-CoA + 2 Ferrocytochrome b5 + Oxygen + 2 H+ <=> (8Z,11Z)-Icosadienoyl-CoA + 2 Ferricytochrome b5 + 2 H2O (R12168, EC 1.14.19.3). Catalysed by acyl-CoA 6-desaturase (Delta-6 desaturase): FADS2.
(8Z,11Z)-Icosadienoyl-CoA => (5Z,8Z,11Z)-Icosatrienoyl-CoA. (8Z,11Z)-Icosadienoyl-CoA + 2 Ferrocytochrome b5 + Oxygen + 2 H+ <=> (5Z,8Z,11Z)-Icosatrienoyl-CoA + 2 Ferricytochrome b5 + 2 H2O (R12169, EC 1.14.19.44). Catalysed by acyl-CoA (8-3)-desaturase (Delta-5 desaturase): 102094615, FADS1 (102098315), 102098790.
(11Z,14Z,17Z)-Icosatrienoyl-CoA => (8Z,11Z,14Z,17Z)-Icosatetraenoyl-CoA. (11Z,14Z,17Z)-Icosatrienoyl-CoA + 2 Ferrocytochrome b5 + Oxygen + 2 H+ <=> (8Z,11Z,14Z,17Z)-Icosatetraenoyl-CoA + 2 Ferricytochrome b5 + 2 H2O (R12170, EC 1.14.19.3). Catalysed by acyl-CoA 6-desaturase (Delta-6 desaturase): FADS2.
(8Z,11Z,14Z,17Z)-Icosatetraenoyl-CoA => (5Z,8Z,11Z,14Z,17Z)-Icosapentaenoyl-CoA. (8Z,11Z,14Z,17Z)-Icosatetraenoyl-CoA + 2 Ferrocytochrome b5 + Oxygen + 2 H+ <=> (5Z,8Z,11Z,14Z,17Z)-Icosapentaenoyl-CoA + 2 Ferricytochrome b5 + 2 H2O (R11060, EC 1.14.19.44). Catalysed by acyl-CoA (8-3)-desaturase (Delta-5 desaturase): 102094615, FADS1, 102098790.
(11Z,14Z)-Icosadienoyl-CoA => 8,11,14-Eicosatrienoyl-CoA. (11Z,14Z)-Icosadienoyl-CoA + 2 Ferrocytochrome b5 + Oxygen + 2 H+ <=> 8,11,14-Eicosatrienoyl-CoA + 2 Ferricytochrome b5 + 2 H2O (R12171, EC 1.14.19.3). Catalysed by acyl-CoA 6-desaturase (Delta-6 desaturase): FADS2.
8,11,14-Eicosatrienoyl-CoA => Arachidonyl-CoA. 8,11,14-Eicosatrienoyl-CoA + 2 Ferrocytochrome b5 + Oxygen + 2 H+ <=> Arachidonyl-CoA + 2 Ferricytochrome b5 + 2 H2O (R11059, EC 1.14.19.44). Catalysed by acyl-CoA (8-3)-desaturase (Delta-5 desaturase): 102094615, FADS1, 102098790.
Palmitoyl-CoA => Sapienoyl-CoA. Palmitoyl-CoA + 2 Ferrocytochrome b5 + Oxygen + 2 H+ <=> Sapienoyl-CoA + 2 Ferricytochrome b5 + 2 H2O (R12172, EC 1.14.19.3). Catalysed by acyl-CoA 6-desaturase (Delta-6 desaturase): FADS2.
Palmitoyl-CoA => Palmitoleoyl-CoA. Palmitoyl-CoA + 2 Ferrocytochrome b5 + Oxygen + 2 H+ <=> Palmitoleoyl-CoA + 2 Ferricytochrome b5 + 2 H2O (R12173, EC 1.14.19.1). Catalysed by stearoyl-CoA desaturase (Delta-9 desaturase): SCD5, SCD.

## Other genes on the map
ELOVL1 (102091789): elongation of very long chain fatty acids protein 1 [K10247; EC 2.3.1.199]
ELOVL2 (102096454): elongation of very long chain fatty acids protein 2 isoform X1 [K10205; EC 2.3.1.199]
102095164: elongation of very long chain fatty acids protein 4 [K10249; EC 2.3.1.199]
ELOVL4 (102097944): elongation of very long chain fatty acids protein 4 [K10249; EC 2.3.1.199]
ELOVL5 (102093572): elongation of very long chain fatty acids protein 5 [K10244; EC 2.3.1.199]
ELOVL7 (102096235): elongation of very long chain fatty acids protein 7 [K10250; EC 2.3.1.199]
102085434: LOW QUALITY PROTEIN: acyl-coenzyme
102085610: acyl-coenzyme
102093915: acyl-coenzyme
102096523: acyl-coenzyme
102094683: acyl-coenzyme [K00659; EC 2.3.1.65, 3.1.2.27, 3.1.2.2]

The pathway described above: Biosynthesis of unsaturated fatty acids - Columba livia (rock pigeon)
KEGG pathway clv01040
Class: Metabolism > Lipid metabolism

## Modules complete in this genome
Fatty acid elongation in endoplasmic reticulum (M00415)
beta-Oxidation, peroxisome, VLCFA (M00861)
